Hexose metabolism in Bifiguratus adelaidae

Class: Carbohydrate metabolism. Proteins placed by automatic annotation (unreviewed entries).

Member: aldose 1-epimerase (EC 5.1.3.3). Genes: BZG36_03955 (A0A261XZT8)
  alpha-D-glucose = beta-D-glucose [RHEA:10264]
